# Tryptophan metabolism - Bacillus freudenreichii
KEGG pathway bfd00380
Organism: Bacillus freudenreichii (Prokaryotes > Bacteria > Bacilli > Bacillus)
Derived from the reference map by orthology, which does not show that the pathway is active here.
Class: Metabolism > Amino acid metabolism

Tryptophan metabolism, tryptophan => kynurenine => 2-aminomuconate (module M00038, partly present):
(1) L-Tryptophan => L-Formylkynurenine. L-Tryptophan + Oxygen <=> L-Formylkynurenine (R00678, EC 1.13.11.11). Catalysed by tryptophan 2,3-dioxygenase: kynA (NCTC4823_00732).
(2) L-Formylkynurenine => L-Kynurenine. L-Formylkynurenine + H2O <=> Formate + L-Kynurenine (R01959, EC 3.5.1.9). Catalysed by arylformamidase: kynB_1 (NCTC4823_00734), kynB_5 (NCTC4823_01212), kynB_6 (NCTC4823_03798).
(3) L-Kynurenine => 3-Hydroxy-L-kynurenine. Reaction R01960. No gene is listed for this step.
(4) 3-Hydroxy-L-kynurenine => 3-Hydroxyanthranilate. 3-Hydroxy-L-kynurenine + H2O <=> 3-Hydroxyanthranilate + L-Alanine (R02668, EC 3.7.1.3). Catalysed by kynureninase: kynU_1 (NCTC4823_00731).
(5) 3-Hydroxyanthranilate => 2-Amino-3-carboxymuconate semialdehyde. 3-Hydroxyanthranilate + Oxygen <=> 2-Amino-3-carboxymuconate semialdehyde (R02665, EC 1.13.11.6). Catalysed by 3-hydroxyanthranilate 3,4-dioxygenase: nbaC (NCTC4823_00787).
(6) 2-Amino-3-carboxymuconate semialdehyde => 2-Aminomuconate semialdehyde. 2-Amino-3-carboxymuconate semialdehyde <=> 2-Aminomuconate semialdehyde + CO2 (R04323, EC 4.1.1.45). Catalysed by aminocarboxymuconate-semialdehyde decarboxylase: NCTC4823_00788.
(7) 2-Aminomuconate semialdehyde => 2-Aminomuconate. 2-Aminomuconate semialdehyde + NAD+ + H2O <=> 2-Aminomuconate + H+ + NADH (R03889, EC 1.2.1.32). Catalysed by aminomuconate-semialdehyde/2-hydroxymuconate-6-semialdehyde dehydrogenase: aldA (NCTC4823_00790).

Further reactions:
  Anthranilate => 3-Hydroxyanthranilate. Anthranilate + FADH2 + Oxygen <=> 3-Hydroxyanthranilate + FAD + H2O (R09517, EC 1.14.14.8). Catalysed by anthranilate 3-monooxygenase (FAD) / 4-hydroxyphenylacetate 3-monooxygenase: NCTC4823_00762, NCTC4823_00782.
  3-Hydroxyanthranilate => Cinnavalininate. 2 3-Hydroxyanthranilate + 4 Oxygen <=> Cinnavalininate + 2 Superoxide + 2 Hydrogen peroxide + 2 H+ (R02670, EC 1.11.1.6). Catalysed by catalase: katA_1 (NCTC4823_00334), katE_1 (NCTC4823_02352), katA_2 (NCTC4823_03447).
  Indole-3-acetaldehyde => Indole-3-acetate. Indole-3-acetaldehyde + NAD+ + H2O <=> Indole-3-acetate + NADH + H+ (R02678, EC 1.2.1.3). Catalysed by aldehyde dehydrogenase (NAD+): calB (NCTC4823_00548), dhaS_2 (NCTC4823_02305), dhaS_3 (NCTC4823_03934).
  (Indol-3-yl)acetamide => Indole-3-acetate. (Indol-3-yl)acetamide + H2O <=> Indole-3-acetate + Ammonia (R03096, EC 3.5.1.4). Catalysed by amidase: gatA_6 (NCTC4823_03039).
  L-Formylkynurenine => Formylanthranilate. L-Formylkynurenine + H2O <=> Formylanthranilate + L-Alanine (R03936, EC 3.7.1.3). Catalysed by kynureninase: kynU_1.
  Formylanthranilate => Anthranilate. Formylanthranilate + H2O <=> Formate + Anthranilate (R00988, EC 3.5.1.9). Catalysed by arylformamidase: kynB_1, kynB_5, kynB_6.
  L-Kynurenine => Anthranilate. L-Kynurenine + H2O <=> Anthranilate + L-Alanine (R00987, EC 3.7.1.3). Catalysed by kynureninase: kynU_1.
  2-Oxoadipate => Glutaryl-CoA. 2-Oxoadipate + CoA + NAD+ <=> Glutaryl-CoA + CO2 + NADH + H+ (R01933, EC 1.2.1.-). Catalysed by dihydrolipoyl dehydrogenase: bfmbC (NCTC4823_01911), pdhD (NCTC4823_02635); 2-oxoglutarate dehydrogenase E2 component (dihydrolipoamide succinyltransferase): odhB (NCTC4823_02309).
  Crotonoyl-CoA => (S)-3-Hydroxybutanoyl-CoA. (S)-3-Hydroxybutanoyl-CoA <=> Crotonoyl-CoA + H2O (R03026, EC 4.2.1.17). Catalysed by enoyl-CoA hydratase: phaA (NCTC4823_02910).
  Acetoacetyl-CoA => Acetyl-CoA. 2 Acetyl-CoA <=> CoA + Acetoacetyl-CoA (R00238, EC 2.3.1.9). Catalysed by acetyl-CoA C-acetyltransferase: thlA_1 (NCTC4823_00158), NCTC4823_00413, thlA_2 (NCTC4823_01944).
  5-Hydroxy-N-formylkynurenine => 5-Hydroxykynurenine. 5-Hydroxy-N-formylkynurenine + H2O <=> 5-Hydroxykynurenine + Formate (R04911, EC 3.5.1.9). Catalysed by arylformamidase: kynB_1, kynB_5, kynB_6.
  5-Hydroxyindoleacetaldehyde => 5-Hydroxyindoleacetate. 5-Hydroxyindoleacetaldehyde + NAD+ + H2O <=> 5-Hydroxyindoleacetate + H+ + NADH (R04903, EC 1.2.1.3). Catalysed by aldehyde dehydrogenase (NAD+): calB, dhaS_2, dhaS_3.
